L-valine biosynthesis in Pseudolactococcus reticulitermitis

Class: Amino-acid biosynthesis. Proteins placed by automatic annotation (unreviewed entries).

Sub-pathway: L-valine from pyruvate
Step 1 of 4: acetolactate synthase (EC 2.2.1.6). Genes: RsY01_1754 (A0A224XA40), RsY01_1755 (A0A224XEZ5)
  2 pyruvate + H(+) = (2S)-2-acetolactate + CO2 [RHEA:25249]
Step 2 of 4: ketol-acid reductoisomerase (NADP(+)) (EC 1.1.1.86); ketol-acid reductoisomerase [NAD(P)(+)] (EC 1.1.1.383). Genes: ilvC (RsY01_1756, A0A224XE12)
  (2R)-2,3-dihydroxy-3-methylbutanoate + NADP(+) = (2S)-2-acetolactate + NADPH + H(+) [RHEA:22068]
  (2R,3R)-2,3-dihydroxy-3-methylpentanoate + NADP(+) = (S)-2-ethyl-2-hydroxy-3-oxobutanoate + NADPH + H(+) [RHEA:13493]
Step 3 of 4: dihydroxy-acid dehydratase (EC 4.2.1.9). Genes: ilvD (RsY01_1753, A0A224X1S4)
  (2R)-2,3-dihydroxy-3-methylbutanoate = 3-methyl-2-oxobutanoate + H2O [RHEA:24809]
  (2R,3R)-2,3-dihydroxy-3-methylpentanoate = (S)-3-methyl-2-oxopentanoate + H2O [RHEA:27694]
Step 4 of 4: branched-chain-amino-acid transaminase (EC 2.6.1.42). Genes: RsY01_1133 (A0A224XD44)
  L-isoleucine + 2-oxoglutarate = (S)-3-methyl-2-oxopentanoate + L-glutamate [RHEA:24801]
  L-valine + 2-oxoglutarate = 3-methyl-2-oxobutanoate + L-glutamate [RHEA:24813]
  L-leucine + 2-oxoglutarate = 4-methyl-2-oxopentanoate + L-glutamate [RHEA:18321]
